Valine, leucine and isoleucine biosynthesis - Pseudoalteromonas spongiae
KEGG pathway pspo00290
Organism: Pseudoalteromonas spongiae (Prokaryotes > Bacteria > other Gammaproteobacteria > Pseudoalteromonas)
The steps and any description are KEGG's general ones. This genome's genes are matched to them by orthology.
Class: Metabolism > Amino acid metabolism

Valine/isoleucine biosynthesis, pyruvate => valine / 2-oxobutanoate => isoleucine (module M00019, complete in this genome):
1) Pyruvate => (S)-2-Acetolactate. (S)-2-Acetolactate + CO2 <=> 2 Pyruvate (R00226, EC 2.2.1.6). Catalysed by acetolactate synthase I/II/III large subunit: ilvB (PSPO_a2908), ilvB (PSPO_b0911); acetolactate synthase I/III small subunit: ilvH (PSPO_b0912); acetolactate synthase II small subunit: ilvM (PSPO_a2907).
2) (S)-2-Acetolactate <=> 3-Hydroxy-3-methyl-2-oxobutanoic acid (R05071, EC 1.1.1.86). Catalysed by ketol-acid reductoisomerase: ilvC (PSPO_a1151).
3) 3-Hydroxy-3-methyl-2-oxobutanoic acid <=> (R)-2,3-Dihydroxy-3-methylbutanoate. (R)-2,3-Dihydroxy-3-methylbutanoate + NADP+ <=> 3-Hydroxy-3-methyl-2-oxobutanoic acid + NADPH + H+ (R04440, EC 1.1.1.86). Catalysed by ketol-acid reductoisomerase: ilvC.
- Alternative to steps 2-3: (S)-2-Acetolactate => (R)-2,3-Dihydroxy-3-methylbutanoate. (R)-2,3-Dihydroxy-3-methylbutanoate + NADP+ <=> (S)-2-Acetolactate + NADPH + H+ (R04439, EC 1.1.1.86). Catalysed by ketol-acid reductoisomerase: ilvC.
4) (R)-2,3-Dihydroxy-3-methylbutanoate => 3-Methyl-2-oxobutanoic acid. (R)-2,3-Dihydroxy-3-methylbutanoate <=> 3-Methyl-2-oxobutanoic acid + H2O (R04441, EC 4.2.1.9). Catalysed by dihydroxy-acid dehydratase: ilvD (PSPO_a2904).
5) 3-Methyl-2-oxobutanoic acid => L-Valine. L-Valine + 2-Oxoglutarate <=> 3-Methyl-2-oxobutanoic acid + L-Glutamate (R01214, EC 2.6.1.42). Catalysed by branched-chain amino acid aminotransferase: ilvE (PSPO_a2906), ilvE (PSPO_b0795).
6) New starting compound: 2-Oxobutanoate => (S)-2-Aceto-2-hydroxybutanoate. Pyruvate + 2-Oxobutanoate <=> (S)-2-Aceto-2-hydroxybutanoate + CO2 (R08648, EC 2.2.1.6). Catalysed by acetolactate synthase I/II/III large subunit: ilvB; acetolactate synthase I/III small subunit: ilvH; acetolactate synthase II small subunit: ilvM.
7) (S)-2-Aceto-2-hydroxybutanoate <=> (R)-3-Hydroxy-3-methyl-2-oxopentanoate (R05069, EC 1.1.1.86). Catalysed by ketol-acid reductoisomerase: ilvC.
8) (R)-3-Hydroxy-3-methyl-2-oxopentanoate <=> (R)-2,3-Dihydroxy-3-methylpentanoate. (R)-2,3-Dihydroxy-3-methylpentanoate + NADP+ <=> (R)-3-Hydroxy-3-methyl-2-oxopentanoate + NADPH + H+ (R05068, EC 1.1.1.86). Catalysed by ketol-acid reductoisomerase: ilvC.
9) (R)-2,3-Dihydroxy-3-methylpentanoate => (S)-3-Methyl-2-oxopentanoic acid. (R)-2,3-Dihydroxy-3-methylpentanoate <=> (S)-3-Methyl-2-oxopentanoic acid + H2O (R05070, EC 4.2.1.9). Catalysed by dihydroxy-acid dehydratase: ilvD.
10) (S)-3-Methyl-2-oxopentanoic acid => L-Isoleucine. L-Isoleucine + 2-Oxoglutarate <=> (S)-3-Methyl-2-oxopentanoic acid + L-Glutamate (R02199, EC 2.6.1.42). Catalysed by branched-chain amino acid aminotransferase: ilvE.

Leucine biosynthesis, 2-oxoisovalerate => 2-oxoisocaproate (module M00432, complete in this genome):
1) 3-Methyl-2-oxobutanoic acid + Acetyl-CoA => alpha-Isopropylmalate. alpha-Isopropylmalate + CoA <=> Acetyl-CoA + 3-Methyl-2-oxobutanoic acid + H2O (R01213, EC 2.3.3.13). Catalysed by 2-isopropylmalate synthase: leuA (PSPO_a0305).
2) alpha-Isopropylmalate <=> (2R,3S)-3-Isopropylmalate. alpha-Isopropylmalate <=> 2-Isopropylmaleate + H2O (R03968, EC 4.2.1.33). Catalysed by 3-isopropylmalate/(R)-2-methylmalate dehydratase large subunit: leuC (PSPO_a0307); 3-isopropylmalate/(R)-2-methylmalate dehydratase small subunit: leuD (PSPO_a0308). Then: (2R,3S)-3-Isopropylmalate <=> 2-Isopropylmaleate + H2O (R04001, EC 4.2.1.33). Catalysed by 3-isopropylmalate/(R)-2-methylmalate dehydratase large subunit: leuC; 3-isopropylmalate/(R)-2-methylmalate dehydratase small subunit: leuD.
3) (2R,3S)-3-Isopropylmalate => 4-Methyl-2-oxopentanoate. (2R,3S)-3-Isopropylmalate + NAD+ <=> (2S)-2-Isopropyl-3-oxosuccinate + NADH + H+ (R04426, EC 1.1.1.85). Catalysed by 3-isopropylmalate dehydrogenase: leuB (PSPO_a0306). Then: 4-Methyl-2-oxopentanoate + CO2 <=> (2S)-2-Isopropyl-3-oxosuccinate (R01652). Non-enzymatic.

Isoleucine biosynthesis, pyruvate => 2-oxobutanoate (module M00535, partly present):
1) Pyruvate => (R)-2-Methylmalate. Reaction R07399. No gene is listed for this step.
2) (R)-2-Methylmalate => 2-Methylmaleate. (R)-2-Methylmalate <=> 2-Methylmaleate + H2O (R03896, EC 4.2.1.35). Catalysed by 3-isopropylmalate/(R)-2-methylmalate dehydratase large subunit: leuC; 3-isopropylmalate/(R)-2-methylmalate dehydratase small subunit: leuD.
3) 2-Methylmaleate => D-erythro-3-Methylmalate. 2-Methylmaleate + H2O <=> D-erythro-3-Methylmalate (R03898, EC 4.2.1.35). Catalysed by 3-isopropylmalate/(R)-2-methylmalate dehydratase large subunit: leuC; 3-isopropylmalate/(R)-2-methylmalate dehydratase small subunit: leuD.
4) D-erythro-3-Methylmalate => 2-Oxobutanoate. 2-Oxobutanoate + CO2 + NADH + H+ <=> D-erythro-3-Methylmalate + NAD+ (R00994, EC 1.1.1.85). Catalysed by 3-isopropylmalate dehydrogenase: leuB.

Further reactions:
- L-Threonine => 2-Oxobutanoate. L-Threonine <=> 2-Oxobutanoate + Ammonia (R00996, EC 4.3.1.19). Catalysed by threonine dehydratase: ilvA (PSPO_a2903).
- 3-Methyl-2-oxobutanoic acid <=> L-Valine. L-Valine + Pyruvate <=> 3-Methyl-2-oxobutanoic acid + L-Alanine (R01215, EC 2.6.1.66). Catalysed by alanine-synthesizing transaminase: alaA (PSPO_a1404).
- 3-Methyl-2-oxobutanoic acid => L-Valine. L-Valine + H2O + NAD+ <=> 3-Methyl-2-oxobutanoic acid + Ammonia + NADH + H+ (R01434, EC 1.4.1.9). Catalysed by leucine dehydrogenase: PSPO_a1317.
- (S)-3-Methyl-2-oxopentanoic acid => L-Isoleucine. L-Isoleucine + NAD+ + H2O <=> (S)-3-Methyl-2-oxopentanoic acid + Ammonia + NADH + H+ (R02196, EC 1.4.1.9). Catalysed by leucine dehydrogenase: PSPO_a1317.
- L-Leucine <=> 4-Methyl-2-oxopentanoate. L-Leucine + H2O + NAD+ <=> 4-Methyl-2-oxopentanoate + Ammonia + NADH + H+ (R01088, EC 1.4.1.9). Catalysed by leucine dehydrogenase: PSPO_a1317.
- L-Leucine <=> 4-Methyl-2-oxopentanoate. L-Leucine + 2-Oxoglutarate <=> 4-Methyl-2-oxopentanoate + L-Glutamate (R01090, EC 2.6.1.42). Catalysed by branched-chain amino acid aminotransferase: ilvE.

Modules complete in this genome:
- Valine/isoleucine biosynthesis, pyruvate => valine / 2-oxobutanoate => isoleucine (M00019)
- Isoleucine biosynthesis, threonine => 2-oxobutanoate => isoleucine (M00570)
- Leucine biosynthesis, 2-oxoisovalerate => 2-oxoisocaproate (M00432)
